# Cell division > mitochondrion/peroxisome binary fission

Organism: Solanum lycopersicum
Source: MapMan bin assignment (MapMan store resource 539)

Cell division > mitochondrion/peroxisome binary fission > dynamin-like protein (DRP3) (2):
- Solyc08g006600
- LOC101263939 (dynamin-related protein 3B-like)

Cell division > mitochondrion/peroxisome binary fission > DRP3-recruiting factor (FIS1) (3):
LOC101255974, Solyc10g079550, Solyc11g065100

Cell division > mitochondrion/peroxisome binary fission > fission factor (PMD) (2):
Solyc07g056370 Solyc10g007780

Cell division > mitochondrion/peroxisome binary fission > regulatory GTPase (MIRO) (2):
LOC101255430, LOC101264070

Cell division > mitochondrion/peroxisome binary fission > mitochondrion fission (3):
LOC101262958, Solyc09g010320, LOC101264487

Cell division > mitochondrion/peroxisome binary fission > peroxisome fission (5):
LOC101259820, LOC543655, LOC101261748, LOC101251282, Solyc08g078470

Identifier: 13.6
Parent bin: Cell division
Child terms with annotated genes: Cell division > mitochondrion/peroxisome binary fission > dynamin-like protein (DRP3) (2); Cell division > mitochondrion/peroxisome binary fission > DRP3-recruiting factor (FIS1) (3); Cell division > mitochondrion/peroxisome binary fission > fission factor (PMD) (2); Cell division > mitochondrion/peroxisome binary fission > regulatory GTPase (MIRO) (2); Cell division > mitochondrion/peroxisome binary fission > mitochondrion fission (3); Cell division > mitochondrion/peroxisome binary fission > peroxisome fission (5)
